Sulfur metabolism in Nocardia acidivorans NBRC 108247
Subsystem of EMBL GEMs Nocardia acidivorans NBRC 108247, a genome-scale metabolic model of Nocardia acidivorans NBRC 108247. It holds 5 reactions and 4 genes.
The model file names no subsystems; reactions are grouped by the subsystem or pathway that their identifiers have in BiGG, VMH, KEGG or MetaCyc, so a group may be only a fragment of its pathway.

reaction | equation | compartment | EC | gene rule | PMID
FMNH2 dependent monooxygenase | Reduced FMN + O2 + Taurine -> Aminoacetaldehyde + FMN + H+ + H2O + Sulfite | cytosol | - | WP_067565597.1 | -
Aminoacetaldehyde oxidation | Aminoacetaldehyde + H2O + NAD+ -> Glycine + 2 H+ + NADH | cytosol | - | WP_067566177.1 | -
Sulfite reductase (NADPH2) | 5 H+ + 3 NADPH + Sulfite -> 3 H2O + Hydrogen sulfide + 3 NADP+ | cytosol | 1.8.1.2 | - | -
MSHAMID | H2O + Bimane conjugated mycothiol (mtb) -> 1D-myo-inositol 2-deoxy-D-glucopyranoside + Acetyl-cystine-bimane | cytosol | - | WP_067573589.1 | -
Mycothiol synthase | Acetyl-CoA + Cys-1D-myo-inositol 2-deoxy-D-glucopyranoside -> CoA + Mycothiol (reduced) | cytosol | - | WP_067568416.1 | -

Genes: WP_067566177.1, WP_067565597.1, WP_067573589.1, WP_067568416.1